heme b biosynthesis I (aerobic) in Roseitalea porphyridii
Subsystem of Roseitalea-porphyridii (paromita98/RECONSTRUCTION-OF-GENOME-SCALE-METABOLIC-MODEL), a genome-scale metabolic model of Roseitalea porphyridii. It holds 7 reactions and 2 genes.

1. Uroporphyrinogen-III carboxy-lyase, EC 4.1.1.37
   4 H+ + UroporphyrinogenIII → 4 CO2 + CoproporphyrinogenIII  (cytosol)
   Genes: NZ_CP036532_1_172634_171624

2. Coproporphyrinogen:oxygen oxidoreductase(decarboxylating), EC 1.3.3.3
   2 H+ + O2 + CoproporphyrinogenIII → 2 H2O + 2 CO2 + ProtoporphyrinogenIX  (cytosol)
   Genes: NZ_CP036532_1_2841490_2842404

3. Protoporphyrinogen-IX:oxygen oxidoreductase, EC 1.3.3.4
   3 O2 + 2 ProtoporphyrinogenIX → 6 H2O + 2 Protoporphyrin  (cytosol)

4. protoporphyrinogen oxidase (aerobic), EC 1.3.3.4
   1.5 O2 + ProtoporphyrinogenIX → 3 H2O + Protoporphyrin  (cytosol)

5. protoporphyrinogen oxidase (anaerobic), EC 1.3.3.4
   3 Fumarate + ProtoporphyrinogenIX → 3 Succinate + Protoporphyrin  (cytosol)

6. coproporphyrinogen oxidase, EC 1.3.3.3
   2 H+ + 2 O2 + CoproporphyrinogenIII → 2 CO2 + 2 H2O2 + ProtoporphyrinogenIX  (cytosol)
   Genes: NZ_CP036532_1_2841490_2842404

7. Uroporphyrinogen I carboxy-lyase, EC 4.1.1.37
   4 H+ + UroporphyrinogenI → 4 CO2 + CoproporphyrinogenI  (cytosol)
   Genes: NZ_CP036532_1_172634_171624